L-tyrosine biosynthesis in Paenibacillus apii

Class: Amino-acid biosynthesis. Proteins placed by automatic annotation (unreviewed entries).

Sub-pathway: (4-hydroxyphenyl)pyruvate from prephenate (NAD(+) route)
Step 1 of 1: prephenate dehydrogenase (EC 1.3.1.12). Genes: G5B47_03500 (A0A6M1PG23)
  prephenate + NAD(+) = 3-(4-hydroxyphenyl)pyruvate + CO2 + NADH [RHEA:13869]
